MapMan bin: Vesicle trafficking > post-Golgi trafficking > coat protein recruiting > ARF-GTPase activation > class I ARF-GAP protein
Species: Solanum tuberosum
Database: MapMan bin assignment (PLAZA 5.0)
Identifier: 22.3.2.3.1
Parent bin: Vesicle trafficking > post-Golgi trafficking > coat protein recruiting > ARF-GTPase activation

Genes assigned to this bin (4):
LOC102579830, PGSC0003DMG401014450, PGSC0003DMG400014177, PGSC0003DMG400026761
